XMP biosynthesis via de novo pathway in Mucilaginibacter frigoritolerans

Class: Purine metabolism. Proteins placed by automatic annotation (unreviewed entries).

Sub-pathway: XMP from IMP
Step 1 of 1: IMP dehydrogenase (EC 1.1.1.205). Genes: guaB (JN11_01961, A0A562U5P8)
  IMP + NAD(+) + H2O = XMP + NADH + H(+) [RHEA:11708]
